EMBL GEMs Nocardiopsis lucentensis DSM 44048: Membrane Lipid Metabolism
Organism: Nocardiopsis lucentensis DSM 44048
51 reactions and 20 genes.
The model file names no subsystems; reactions are grouped by the subsystem or pathway that their identifiers have in BiGG, VMH, KEGG or MetaCyc, so a group may be only a fragment of its pathway.

1. Acyl-CoA dehydrogenase (butanoyl-CoA) (ACOAD1f), EC 1.3.99.3
   Butanoyl-CoA + Flavin adenine dinucleotide oxidized ⇌ Crotonoyl-CoA + Flavin adenine dinucleotide reduced  (cytosol)
   Genes: WP_017599364.1 or WP_017599372.1 or WP_017601285.1 or WP_017601850.1 or WP_017602368.1

2. 3-hydroxyacyl-CoA dehydratase (3-hydroxybutanoyl-CoA) (ECOAH1), EC 4.2.1.55
   (S)-3-Hydroxybutanoyl-CoA ⇌ Crotonoyl-CoA + H2O  (cytosol)
   Genes: WP_017597325.1 or WP_017598291.1 or WP_040688932.1

3. Acyl-CoA dehydrogenase (hexanoyl-CoA) (ACOAD2f), EC 1.3.99.3
   Flavin adenine dinucleotide oxidized + Hexanoyl-CoA (n-C6:0CoA) ⇌ Flavin adenine dinucleotide reduced + Trans-Hex-2-enoyl-CoA  (cytosol)
   Genes: WP_017599364.1 or WP_017599372.1 or WP_017601285.1 or WP_017601850.1 or WP_017602368.1

4. 3-hydroxyacyl-CoA dehydratase (3-hydroxyhexanoyl-CoA) (ECOAH2), EC 4.2.1.74
   (S)-3-Hydroxyhexanoyl-CoA ⇌ H2O + Trans-Hex-2-enoyl-CoA  (cytosol)
   Genes: WP_017597325.1 or WP_017598291.1 or WP_040688932.1

5. Acyl-CoA dehydrogenase (octanoyl-CoA) (ACOAD3f), EC 1.3.99.3
   Flavin adenine dinucleotide oxidized + Octanoyl-CoA (n-C8:0CoA) ⇌ Flavin adenine dinucleotide reduced + Trans-Oct-2-enoyl-CoA  (cytosol)
   Genes: WP_017599372.1 or WP_017601285.1 or WP_017601850.1 or WP_017602368.1

6. 3-hydroxyacyl-CoA dehydratase (3-hydroxyoctanoyl-CoA) (ECOAH3), EC 4.2.1.74
   (S)-3-Hydroxyoctanoyl-CoA ⇌ H2O + Trans-Oct-2-enoyl-CoA  (cytosol)
   Genes: WP_017597325.1 or WP_017598291.1 or WP_040688932.1

7. Acyl-CoA dehydrogenase (dodecanoyl-CoA) (ACOAD5f), EC 1.3.99.3
   Dodecanoyl-CoA (n-C12:0CoA) + Flavin adenine dinucleotide oxidized → Trans-Dodec-2-enoyl-CoA + Flavin adenine dinucleotide reduced  (cytosol)
   Genes: WP_017599372.1 or WP_017601285.1 or WP_017601850.1 or WP_017602368.1

8. 3-hydroxyacyl-CoA dehydratase (3-hydroxydodecanoyl-CoA) (ECOAH5), EC 4.2.1.74
   (S)-3-Hydroxydodecanoyl-CoA ⇌ Trans-Dodec-2-enoyl-CoA + H2O  (cytosol)
   Genes: WP_017597325.1 or WP_017598291.1 or WP_040688932.1

9. Acyl-CoA dehydrogenase (tetradecanoyl-CoA) (ACOAD6f), EC 1.3.99.3
   Flavin adenine dinucleotide oxidized + Tetradecanoyl-CoA (n-C14:0CoA) ⇌ Flavin adenine dinucleotide reduced + Trans-Tetradec-2-enoyl-CoA  (cytosol)
   Genes: WP_017599372.1 or WP_017601285.1 or WP_017601850.1 or WP_017602368.1

10. 3-cis-2-trans-enoyl-CoA isomerase (CTECOAI6), EC 5.3.3.8
   Tetradecenoyl-CoA (n-C14:1CoA) ⇌ Trans-Tetradec-2-enoyl-CoA  (cytosol)
   Genes: WP_017597325.1 or WP_017598291.1 or WP_040688932.1

11. 3-hydroxyacyl-CoA dehydratase (3-hydroxytetradecanoyl-CoA) (ECOAH6), EC 4.2.1.74
   (S)-3-Hydroxytetradecanoyl-CoA ⇌ H2O + Trans-Tetradec-2-enoyl-CoA  (cytosol)
   Genes: WP_017597325.1 or WP_017598291.1 or WP_040688932.1

12. Acyl-CoA dehydrogenase (octadecanoyl-CoA) (ACOAD8f)
   Flavin adenine dinucleotide oxidized + Stearoyl-CoA (n-C18:0CoA) ⇌ Flavin adenine dinucleotide reduced + Trans-Octadec-2-enoyl-CoA  (cytosol)
   Genes: WP_017599372.1 or WP_017601285.1 or WP_017601850.1 or WP_017602368.1

13. 3-cis-2-trans-enoyl-CoA isomerase (CTECOAI8), EC 5.3.3.8
   Octadecenoyl-CoA (n-C18:1CoA) ⇌ Trans-Octadec-2-enoyl-CoA  (cytosol)
   Genes: WP_017597325.1 or WP_017598291.1 or WP_040688932.1

14. 3-hydroxyacyl-CoA dehydratase (3-hydroxyoctadecanoyl-CoA) (ECOAH8), EC 4.2.1.134
   (S)-3-Hydroxyoctadecanoyl-CoA ⇌ H2O + Trans-Octadec-2-enoyl-CoA  (cytosol)
   Genes: WP_017597325.1 or WP_017598291.1 or WP_040688932.1

15. 3-cis-2-trans-enoyl-CoA isomerase (CTECOAI7), EC 5.3.3.8
   Hexadecenoyl-CoA (n-C16:1CoA) ⇌ Trans-Hexadec-2-enoyl-CoA  (cytosol)
   Genes: WP_017597325.1 or WP_017598291.1 or WP_040688932.1

16. Acyl-CoA dehydrogenase (hexadecanoyl-CoA) (ACOAD7f), EC 1.3.99.3
   Flavin adenine dinucleotide oxidized + Palmitoyl-CoA (n-C16:0CoA) ⇌ Flavin adenine dinucleotide reduced + Trans-Hexadec-2-enoyl-CoA  (cytosol)
   Genes: WP_017599372.1 or WP_017601285.1 or WP_017601850.1 or WP_017602368.1

17. 3-hydroxyacyl-CoA dehydratase (3-hydroxyhexadecanoyl-CoA) (ECOAH7), EC 4.2.1.74
   (S)-3-Hydroxyhexadecanoyl-CoA ⇌ H2O + Trans-Hexadec-2-enoyl-CoA  (cytosol)
   Genes: WP_017597325.1 or WP_017598291.1 or WP_040688932.1

18. Acetyl-CoA C-acetyltransferase (ACACT1r), EC 2.3.1.9
   2 Acetyl-CoA ⇌ Acetoacetyl-CoA + Coenzyme A  (cytosol)
   Genes: WP_017597545.1 or WP_017598057.1 or WP_017599812.1 or WP_017600331.1

19. 3-hydroxyacyl-CoA dehydrogenase (acetoacetyl-CoA) (HACD1), EC 1.1.1.35
   Acetoacetyl-CoA + H+ + Nicotinamide adenine dinucleotide - reduced ⇌ (S)-3-Hydroxybutanoyl-CoA + Nicotinamide adenine dinucleotide  (cytosol)
   Genes: WP_017598291.1 or WP_017600336.1 or WP_017600841.1

20. 3-hydroxyacyl-CoA dehydrogenase (acetoacetyl-CoA) (HACD1i), EC 1.1.1.35
   (S)-3-Hydroxybutanoyl-CoA + Nicotinamide adenine dinucleotide → Acetoacetyl-CoA + H+ + Nicotinamide adenine dinucleotide - reduced  (cytosol)
   Genes: WP_017598291.1 or WP_017598591.1

21. 3-ketoacyl-CoA thiolase (KAT1), EC 2.3.1.9
   Acetoacetyl-CoA + Coenzyme A → 2 Acetyl-CoA  (cytosol)
   Genes: WP_017597545.1 or WP_017598057.1

22. Acetyl-CoA C-acyltransferase (butanoyl-CoA) (r) (ACACT2r), EC 2.3.1.9
   Acetyl-CoA + Butanoyl-CoA ⇌ 3-Oxohexanoyl-CoA + Coenzyme A  (cytosol)
   Genes: WP_017597545.1 or WP_017598057.1

23. 3-hydroxyacyl-CoA dehydrogenase (3-oxohexanoyl-CoA) (HACD2), EC 1.1.1.35
   3-Oxohexanoyl-CoA + H+ + Nicotinamide adenine dinucleotide - reduced ⇌ (S)-3-Hydroxyhexanoyl-CoA + Nicotinamide adenine dinucleotide  (cytosol)
   Genes: WP_017598291.1 or WP_017600336.1 or WP_017600841.1

24. 3-hydroxyacyl-CoA dehydrogenase (3-oxohexanoyl-CoA) (HACD2i), EC 1.1.1.35
   (S)-3-Hydroxyhexanoyl-CoA + Nicotinamide adenine dinucleotide → 3-Oxohexanoyl-CoA + H+ + Nicotinamide adenine dinucleotide - reduced  (cytosol)
   Genes: WP_017598291.1 or WP_017598591.1

25. Acetyl-CoA C-acyltransferase (hexanoyl-CoA) (r) (ACACT3r), EC 2.3.1.9
   Acetyl-CoA + Hexanoyl-CoA (n-C6:0CoA) ⇌ 3-Oxooctanoyl-CoA + Coenzyme A  (cytosol)
   Genes: WP_017597545.1 or WP_017598057.1

26. 3-hydroxyacyl-CoA dehydrogenase (3-oxooctanoyl-CoA) (HACD3), EC 1.1.1.35
   3-Oxooctanoyl-CoA + H+ + Nicotinamide adenine dinucleotide - reduced ⇌ (S)-3-Hydroxyoctanoyl-CoA + Nicotinamide adenine dinucleotide  (cytosol)
   Genes: WP_017598291.1 or WP_017600336.1 or WP_017600841.1

27. 3-hydroxyacyl-CoA dehydrogenase (3-oxooctanoyl-CoA) (HACD3i), EC 1.1.1.35
   (S)-3-Hydroxyoctanoyl-CoA + Nicotinamide adenine dinucleotide → 3-Oxooctanoyl-CoA + H+ + Nicotinamide adenine dinucleotide - reduced  (cytosol)
   Genes: WP_017598291.1 or WP_017598591.1

28. Acetyl-CoA C-acyltransferase (octanoyl-CoA) (r) (ACACT4r), EC 2.3.1.9
   Acetyl-CoA + Octanoyl-CoA (n-C8:0CoA) ⇌ 3-Oxodecanoyl-CoA + Coenzyme A  (cytosol)
   Genes: WP_017597545.1 or WP_017598057.1

29. 3-hydroxyacyl-CoA dehydrogenase (3-oxodecanoyl-CoA) (HACD4), EC 1.1.1.35
   3-Oxodecanoyl-CoA + H+ + Nicotinamide adenine dinucleotide - reduced ⇌ (S)-3-Hydroxydecanoyl-CoA + Nicotinamide adenine dinucleotide  (cytosol)
   Genes: WP_017598291.1 or WP_017600336.1 or WP_017600841.1

30. 3-hydroxyacyl-CoA dehydratase (3-hydroxydecanoyl-CoA) (ECOAH4), EC 4.2.1.74
   (S)-3-Hydroxydecanoyl-CoA ⇌ Trans-Dec-2-enoyl-CoA + H2O  (cytosol)
   Genes: WP_017597325.1 or WP_017598291.1 or WP_040688932.1

31. Acyl-CoA dehydrogenase (decanoyl-CoA) (ACOAD4f), EC 1.3.99.3
   Decanoyl-CoA (n-C10:0CoA) + Flavin adenine dinucleotide oxidized ⇌ Trans-Dec-2-enoyl-CoA + Flavin adenine dinucleotide reduced  (cytosol)
   Genes: WP_017599372.1 or WP_017601285.1 or WP_017601850.1 or WP_017602368.1

32. 3-hydroxyacyl-CoA dehydrogenase (3-oxodecanoyl-CoA) (HACD4i), EC 1.1.1.35
   (S)-3-Hydroxydecanoyl-CoA + Nicotinamide adenine dinucleotide → 3-Oxodecanoyl-CoA + H+ + Nicotinamide adenine dinucleotide - reduced  (cytosol)
   Genes: WP_017598291.1 or WP_017598591.1

33. Acetyl-CoA C-acyltransferase (dodecanoyl-CoA) (r) (ACACT6r), EC 2.3.1.9
   Acetyl-CoA + Dodecanoyl-CoA (n-C12:0CoA) ⇌ 3-Oxotetradecanoyl-CoA + Coenzyme A  (cytosol)
   Genes: WP_017597545.1 or WP_017598057.1

34. 3-hydroxyacyl-CoA dehydrogenase (3-oxotetradecanoyl-CoA) (HACD6), EC 1.1.1.35
   3-Oxotetradecanoyl-CoA + H+ + Nicotinamide adenine dinucleotide - reduced ⇌ (S)-3-Hydroxytetradecanoyl-CoA + Nicotinamide adenine dinucleotide  (cytosol)
   Genes: WP_017598291.1 or WP_017600336.1 or WP_017600841.1

35. 3-hydroxyacyl-CoA dehydrogenase (3-oxotetradecanoyl-CoA) (HACD6i), EC 1.1.1.35
   (S)-3-Hydroxytetradecanoyl-CoA + Nicotinamide adenine dinucleotide → 3-Oxotetradecanoyl-CoA + H+ + Nicotinamide adenine dinucleotide - reduced  (cytosol)
   Genes: WP_017598291.1 or WP_017598591.1

36. Acetyl-CoA C-acyltransferase (tetradecanoyl-CoA) (r) (ACACT7r), EC 2.3.1.9
   Acetyl-CoA + Tetradecanoyl-CoA (n-C14:0CoA) ⇌ 3-Oxohexadecanoyl-CoA + Coenzyme A  (cytosol)
   Genes: WP_017597545.1 or WP_017598057.1

37. 3-hydroxyacyl-CoA dehydrogenase (3-oxohexadecanoyl-CoA) (HACD7), EC 1.1.1.35
   3-Oxohexadecanoyl-CoA + H+ + Nicotinamide adenine dinucleotide - reduced ⇌ (S)-3-Hydroxyhexadecanoyl-CoA + Nicotinamide adenine dinucleotide  (cytosol)
   Genes: WP_017598291.1 or WP_017600336.1 or WP_017600841.1

38. 3-hydroxyacyl-CoA dehydrogenase (3-oxohexadecanoyl-CoA) (HACD7i), EC 1.1.1.35
   (S)-3-Hydroxyhexadecanoyl-CoA + Nicotinamide adenine dinucleotide → 3-Oxohexadecanoyl-CoA + H+ + Nicotinamide adenine dinucleotide - reduced  (cytosol)
   Genes: WP_017598291.1 or WP_017598591.1

39. Acetyl-CoA acyltransferase (hexadecanoyl-CoA), (r) (ACACT8r)
   3-Oxooctadecanoyl-CoA + Coenzyme A ⇌ Acetyl-CoA + Palmitoyl-CoA (n-C16:0CoA)  (cytosol)
   Genes: WP_017597545.1 or WP_017598057.1

40. Acetyl-CoA carboxylase (ACCOAC), EC 6.4.1.2
   Acetyl-CoA + ATP + Bicarbonate → ADP + H+ + Malonyl-CoA + Phosphate  (cytosol)

41. Malonyl-CoA-ACP transacylase (MCOATA), EC 2.3.1.86
   Acyl carrier protein + Malonyl-CoA ⇌ Coenzyme A + Malonyl-[acyl-carrier protein]  (cytosol)
   Genes: WP_083924172.1

42. Beta-ketoacyl-ACP synthase (KAS14), EC 2.3.1.86
   Acetyl-ACP + H+ + Malonyl-[acyl-carrier protein] → Acyl carrier protein + Acetoacetyl-ACP + CO2  (cytosol)
   Genes: WP_017597800.1 or WP_017598398.1 or WP_017598917.1

43. Acetyl-CoA ACP transacylase (ACOATA), EC 2.3.1.86
   Acyl carrier protein + Acetyl-CoA ⇌ Acetyl-ACP + Coenzyme A  (cytosol)
   Genes: WP_017597800.1 or WP_017598398.1 or WP_017598917.1

44. Beta-ketoacyl-ACP synthase (2) (KAS15), EC 2.3.1.180
   Acetyl-CoA + H+ + Malonyl-[acyl-carrier protein] → Acetoacetyl-ACP + CO2 + Coenzyme A  (cytosol)
   Genes: WP_017597800.1 or WP_017598398.1 or WP_017598917.1

45. 3-hydroxy-myristoyl-ACP synthesis (KAS16)
   Dodecanoyl-ACP (n-C12:0ACP) + 2 H+ + Malonyl-[acyl-carrier protein] + Nicotinamide adenine dinucleotide phosphate - reduced → (R)-3-Hydroxytetradecanoyl-[acyl-carrier protein] + Acyl carrier protein + CO2 + Nicotinamide adenine dinucleotide phosphate  (cytosol)
   Genes: WP_017598398.1 and WP_017599726.1

46. Malonyl-ACP decarboxylase (MACPD), EC 4.1.1.87
   H+ + Malonyl-[acyl-carrier protein] → Acetyl-ACP + CO2  (cytosol)
   Genes: WP_017597800.1 or WP_017598398.1

47. Acetyl-CoA C-acyltransferase (decanoyl-CoA) (r) (ACACT5r), EC 2.3.1.9
   3-Oxododecanoyl-CoA + Coenzyme A → Acetyl-CoA + Decanoyl-CoA (n-C10:0CoA)  (cytosol)
   Genes: WP_017597545.1 or WP_017598057.1

48. 3-hydroxyacyl-CoA dehydrogenase (3-oxododecanoyl-CoA) (HACD5), EC 1.1.1.35
   3-Oxododecanoyl-CoA + H+ + Nicotinamide adenine dinucleotide - reduced ⇌ (S)-3-Hydroxydodecanoyl-CoA + Nicotinamide adenine dinucleotide  (cytosol)
   Genes: WP_017598291.1 or WP_017600336.1 or WP_017600841.1

49. 3-hydroxyacyl-CoA dehydrogenase (3-oxododecanoyl-CoA) (HACD5i), EC 1.1.1.35
   (S)-3-Hydroxydodecanoyl-CoA + Nicotinamide adenine dinucleotide → 3-Oxododecanoyl-CoA + H+ + Nicotinamide adenine dinucleotide - reduced  (cytosol)
   Genes: WP_017598291.1 or WP_017598591.1

50. 3-hydroxyacyl-CoA dehydrogenase (3-oxooctadecanoyl-CoA), peroxisomal (HACD8), EC 1.1.1.35
   3-Oxooctadecanoyl-CoA + H+ + Nicotinamide adenine dinucleotide - reduced ⇌ (S)-3-Hydroxyoctadecanoyl-CoA + Nicotinamide adenine dinucleotide  (cytosol)
   Genes: WP_017598291.1 or WP_017600336.1 or WP_017600841.1

51. 3-hydroxyacyl-CoA dehydrogenase (3-oxooctadecanoyl-CoA) (HACD8i), EC 1.1.1.35
   (S)-3-Hydroxyoctadecanoyl-CoA + Nicotinamide adenine dinucleotide → 3-Oxooctadecanoyl-CoA + H+ + Nicotinamide adenine dinucleotide - reduced  (cytosol)
   Genes: WP_017598291.1

Genes: WP_017597545.1, WP_017598057.1, WP_017599812.1, WP_017600331.1, WP_017599364.1, WP_017599372.1, WP_017601285.1, WP_017601850.1, WP_017602368.1, WP_017597800.1, WP_017598398.1, WP_017598917.1, WP_017597325.1, WP_017598291.1, WP_040688932.1, WP_017600336.1, WP_017600841.1, WP_017598591.1, WP_017599726.1, WP_083924172.1